Organism: Kalmanozyma brasiliensis GHG001. Proteins placed by automatic annotation (unreviewed entries).

Sub-pathway: L-glutamate from 2-oxoglutarate and L-glutamine (NAD(+) route)
Step 1 of 1: glutamate synthase (NADH) (EC 1.4.1.14). Genes: PSEUBRA_SCAF19g03324 (V5GQ69)
  2 L-glutamate + NAD(+) = L-glutamine + 2-oxoglutarate + NADH + H(+) [RHEA:13753]

Pathway: L-glutamate biosynthesis via GLT pathway (amino-acid biosynthesis) in Kalmanozyma brasiliensis GHG001.
